One subsystem of AGORA2 Bacteroides fluxus YIT 12057, a genome-scale metabolic model of Bacteroides fluxus YIT 12057, version 2.01: 16 reactions and 16 genes.

- Acetate + ATP ⇌ Acetyl phosphate + ADP in the cytosol. acetate kinase (EC 2.7.2.1), encoded by g.3281.peg.2420.
- Acetyl-CoA + phosphate ⇌ Acetyl phosphate + CoA in the cytosol. phosphotransacetylase (EC 2.3.1.8), encoded by g.3281.peg.2354.
- D-Glyceraldehyde + H+ + NADH ⇌ Glycerol + NAD+ in the cytosol. alcohol dehydrogenase (glycerol) (EC 1.1.1.1), encoded by g.3281.peg.1178.
- butanol + NAD+ ⇌ Butanal + H+ + NADH in the cytosol. alcohol dehydrogenase (butanol) (EC 1.1.1.-), encoded by unknown gene and (g.3281.peg.3087 or g.3281.peg.1605).
- 2 Ferricytochrome c + D-lactate → 2 Ferrocytochrome C + 2 H+ + Pyruvate in the cytosol. D-Lactate dehydrogenase irreversible (EC 1.1.2.4, 1.1.2.5), encoded by g.3281.peg.802.
- D-lactate + NAD+ ⇌ H+ + NADH + Pyruvate in the cytosol. D-Lactate Dehydrogenase (EC 1.1.1.28), encoded by g.3281.peg.802 or g.3281.peg.802.
- CoA + Pyruvate → Acetyl-CoA + Formate in the cytosol. pyruvate formate lyase (EC 2.3.1.54), encoded by g.3281.peg.3301 or g.3281.peg.3200.
- Acetyl-CoA + Carboxybiotin-carboxyl-carrier protein → Holocarboxylase (biotin covalent bound to Lys residue of apoC) + Malonyl-CoA in the cytosol. Acetyl-CoA:carbon-dioxide ligase (ADP-forming) (EC 6.4.1.2), encoded by g.3281.peg.1429 and g.3281.peg.1429.
- Acetyl-CoA + CO2 + Reduced ferredoxin ⇌ CoA + Oxidized ferredoxin + H+ + Pyruvate in the cytosol. Pyruvate-flavodoxin oxidoreductase (EC 1.2.7.-) (EC 1.2.7.1), encoded by g.3281.peg.431.
- L-lactate → Acetaldehyde + Formate in the cytosol. S lactate acetaldehyde lyase formate forming, encoded by g.3281.peg.3533.
- glycolaldehyde + H+ + NADH ⇌ 1,2-Ethanediol + NAD+ in the cytosol. Lactaldehyde reductase (glycolaldehyde), encoded by g.3281.peg.3449.
- D-lactate + Ubiquinone-8 → Pyruvate + Ubiquinol-8 in the cytosol. D-lactate dehydrogenase (EC 1.1.2.4), encoded by g.3281.peg.802.
- L-malate + NADP+ → CO2 + NADPH + Pyruvate in the cytosol. Malic Enzyme (NADP) (EC 1.1.1.40), encoded by g.3281.peg.37.
- Dihydroxyacetone phosphate → methylglyoxal + phosphate in the cytosol. Methylglyoxal Synthase (EC 4.2.3.3), encoded by g.3281.peg.1985.
- Reduced glutathione + methylglyoxal → (R)-S-lactoylglutathionate(1-) in the cytosol. Lactoylglutathione Lyase (EC 4.4.1.5), encoded by g.3281.peg.196.
- CO2 + H2O + Phosphoenolpyruvate → H+ + Oxaloacetate + phosphate in the cytosol. phosphoenolpyruvate carboxylase (EC 4.1.1.31), encoded by g.3281.peg.3410.

Subsystem: Pyruvate metabolism